# Protein biosynthesis > ribosome biogenesis > small ribosomal subunit (SSU) > SSU proteome > component RPS12

Organism: Triticum turgidum
Source: MapMan bin assignment (PLAZA 5.0)

Genes assigned to this bin (4):
TRITD2Av1G100980, TRITD2Bv1G116910, TRITD5Av1G214790, TRITD5Bv1G211180

Identifier: 17.1.3.1.13
Parent bin: Protein biosynthesis > ribosome biogenesis > small ribosomal subunit (SSU) > SSU proteome
